16S rRNA modification in Hyperthermus butylicus DSM 5456

Genome GCF_000015145.1 (Crenarchaeota); 7 of 16 orthologous groups present.

- RsmA, 16S rRNA A1518 and A1519 N6-dimethyltransferase RsmA/KsgA/DIM1 (COG0030; EC 2.1.1.182): HBUT_RS08665 (WP_011822789.1, 251 aa)
  adenosine(1518)/adenosine(1519) in 16S rRNA + 4 S-adenosyl-L-methionine = N(6)-dimethyladenosine(1518)/N(6)-dimethyladenosine(1519) in 16S rRNA + 4 S-adenosyl-L-homocysteine + 4 H(+)
- RsmB, 16S rRNA C967 or C1407 C5-methylase, RsmB/RsmF family (COG0144; EC 2.1.1.176): HBUT_RS02065 (WP_011821581.1, 423 aa), HBUT_RS02365 (WP_011821639.1, 445 aa), HBUT_RS02660 (WP_011821691.1, 472 aa), HBUT_RS03755 (WP_011821890.1, 405 aa), HBUT_RS04005 (WP_011821934.1, 424 aa), HBUT_RS04425 (WP_011822012.1, 433 aa), HBUT_RS08165 (WP_011822698.1, 340 aa)
  cytidine(967) in 16S rRNA + S-adenosyl-L-methionine = 5-methylcytidine(967) in 16S rRNA + S-adenosyl-L-homocysteine + H(+)
- RsmC, 16S rRNA G1207 or 23S rRNA G1835 methylase RsmC/RlmG (COG2813; EC 2.1.1.172;EC 2.1.1.174): HBUT_RS06955 (WP_011822478.1, 198 aa)
  guanosine(1207) in 16S rRNA + S-adenosyl-L-methionine = N(2)-methylguanosine(1207) in 16S rRNA + S-adenosyl-L-homocysteine + H(+); guanosine(1835) in 23S rRNA + S-adenosyl-L-methionine = N(2)-methylguanosine(1835) in 23S rRNA + S-adenosyl-L-homocysteine + H(+)
- IMP4, rRNA maturation protein Rpf1 (COG2136): HBUT_RS02975 (WP_011821752.1, 216 aa)
- Nop10, rRNA maturation protein Nop10 (COG2260): HBUT_RS08570 (WP_011821460.1, 63 aa)
- Tsr3, rRNA processing protein Tsr3, pseudoU aminocarboxypropyltransferase (COG2042; EC 2.5.1.-): HBUT_RS00055 (WP_011821206.1, 197 aa)
- GAR1, rRNA processing protein Gar1 (COG3277): HBUT_RS02380 (WP_011821641.1, 116 aa)
Not found in this genome: RsmD (COG0742), RsmE (COG1385), RsmG (COG0357), RmsH (COG0275), RsmI (COG0313), RimM (COG0806), RsuA (COG1187), YbeY (COG0319), RlmE (COG0293)
